DNA replication in Acinetobacter celticus

Class: Genetic information processing. Proteins placed by automatic annotation (unreviewed entries).

Member: ribonucleoside-diphosphate reductase (EC 1.17.4.1). Genes: BBP83_05685 (A0A1C3CYP6)
  a 2'-deoxyribonucleoside 5'-diphosphate + [thioredoxin]-disulfide + H2O = a ribonucleoside 5'-diphosphate + [thioredoxin]-dithiol [RHEA:23252]
Other members. Genes: BBP83_05690 (A0A1C3CYM0)
